Organism: Anaerobutyricum hallii. Proteins placed by automatic annotation (unreviewed entries).

Sub-pathway: ppGpp from GTP
Step 1 of 2: GTP diphosphokinase (EC 2.7.6.5). Genes: DW833_10385 (A0A173ZDW7), EHLA_2258 (A0A285PTJ4)
  GTP + ATP = guanosine 3'-diphosphate 5'-triphosphate + AMP [RHEA:22088]

Not placed at a step:
Other members. Genes: DW833_04560 (A0A174HEC3), yjbM (DW068_02295, A0A174IIA3), EHLA_0775 (A0A285PQM4), EHLA_1155 (A0A285PRJ1), EHLA_1601 (A0A285PX06), EHLA_2646 (A0A285PZM2), DW833_10830 (A0A414B3W2), DW833_10275 (A0A414B4G5), DW833_04675 (A0A414B7H0), DW833_01140 (A0A414B9R3)

Pathway: ppGpp biosynthesis (purine metabolism) in Anaerobutyricum hallii.
